2740518.4 (emmamglass/ProbioticsAndWomensHealth): Caffeine metabolism
Organism: Pseudomonas faucium
8 reactions and 1 gene.
The model file names no subsystems; reactions are grouped by the subsystem or pathway that their identifiers have in BiGG, VMH, KEGG or MetaCyc, so a group may be only a fragment of its pathway.
The model names genes by KEGG entries, such as asz:ASN_2329. These are probably homologs, not this organism's own genes.

1. rxn07760, EC 1.13.12.-
   1-Methylxanthine + NADPH + O2 + H+ → H2O + NADP + Formaldehyde + XAN  (cytosol)
   Genes: asz:ASN_2329

2. rxn07746, EC 1.13.12.-
   Caffeine + NADPH + O2 + H+ → Theobromine + H2O + NADP + Formaldehyde  (cytosol)
   Genes: asz:ASN_2329

3. rxn07763, EC 1.13.12.-
   Theophylline + NADH + O2 + H+ → 3-Methylxanthine + H2O + NAD + Formaldehyde  (cytosol)
   Genes: asz:ASN_2329

4. rxn07745, EC 1.13.12.-, 1.14.13.178
   NADH + O2 + H+ + Caffeine → H2O + NAD + Formaldehyde + Theobromine  (cytosol)
   Genes: asz:ASN_2329

5. rxn07764, EC 1.13.12.-
   NADPH + O2 + H+ + Theophylline → H2O + NADP + Formaldehyde + 3-Methylxanthine  (cytosol)
   Genes: asz:ASN_2329

6. rxn07747, EC 1.13.12.-
   Paraxanthine + NADH + O2 + H+ → 7-Methylxanthine + H2O + NAD + Formaldehyde  (cytosol)
   Genes: asz:ASN_2329

7. rxn07759, EC 1.13.12.-
   NADH + O2 + H+ + 1-Methylxanthine → H2O + NAD + Formaldehyde + XAN  (cytosol)
   Genes: asz:ASN_2329

8. rxn07748, EC 1.13.12.-
   NADPH + O2 + H+ + Paraxanthine → H2O + NADP + Formaldehyde + 7-Methylxanthine  (cytosol)
   Genes: asz:ASN_2329